Organism: Physcomitrium patens
Source: MapMan bin assignment (MapMan 3, cosmoss V1.6) (part 2 of 2)

Regulation of transcription, continued:
Pp1s251_76V6.1, Pp1s252_14V6.1, Pp1s252_40V6.1, Pp1s253_2V6.1, Pp1s254_44V6.1, Pp1s255_25V6.1, Pp1s255_29V6.1, Pp1s256_11V6.1, Pp1s256_11V6.2, Pp1s256_75V6.1, Pp1s257_22V6.1, Pp1s257_33V6.1, Pp1s257_38V6.1, Pp1s257_59V6.1, Pp1s257_5V6.1, Pp1s257_83V6.1, Pp1s257_96V6.1, Pp1s258_35V6.1, Pp1s258_6V6.1, Pp1s258_78V6.1, Pp1s258_7V6.1, Pp1s259_122V6.1, Pp1s259_46V6.1, Pp1s259_46V6.2, Pp1s259_67V6.1,
Pp1s259_83V6.1, Pp1s25_10V6.1, Pp1s25_113V6.1, Pp1s25_131V6.1, Pp1s25_151V6.1, Pp1s25_200V6.1, Pp1s25_252V6.1, Pp1s25_255V6.1, Pp1s25_341V6.1, Pp1s25_346V6.1, Pp1s25_376V6.1, Pp1s25_89V6.1, Pp1s25_89V6.2, Pp1s260_23V6.1, Pp1s260_23V6.2, Pp1s261_2V6.1, Pp1s261_59V6.1, Pp1s262_27V6.1, Pp1s262_89V6.1, Pp1s266_21V6.1, Pp1s267_56V6.1, Pp1s269_36V6.1, Pp1s269_3V6.1, Pp1s26_118V6.1, Pp1s26_133V6.1,
Pp1s26_202V6.1, Pp1s26_202V6.2, Pp1s26_246V6.1, Pp1s26_50V6.1, Pp1s26_54V6.1, Pp1s26_54V6.2, Pp1s26_5V6.1, Pp1s26_5V6.2, Pp1s26_90V6.1, Pp1s26_92V6.1, Pp1s270_17V6.1, Pp1s271_1V6.1, Pp1s271_32V6.1, Pp1s271_34V6.1, Pp1s271_42V6.1, Pp1s271_50V6.1, Pp1s271_81V6.1, Pp1s271_81V6.2, Pp1s272_33V6.1, Pp1s273_10V6.1, Pp1s273_10V6.2, Pp1s273_51V6.1, Pp1s273_52V6.1, Pp1s275_103V6.1, Pp1s275_103V6.2,
Pp1s276_12V6.1, Pp1s276_27V6.1, Pp1s276_50V6.1, Pp1s277_14V6.1, Pp1s277_31V6.1, Pp1s277_88V6.1, Pp1s279_18V6.1, Pp1s279_74V6.1, Pp1s279_9V6.1, Pp1s27_271V6.1, Pp1s27_273V6.1, Pp1s27_359V6.1, Pp1s27_9V6.1, Pp1s280_13V6.1, Pp1s280_13V6.2, Pp1s280_32V6.1, Pp1s280_57V6.2, Pp1s280_61V6.1, Pp1s280_7V6.1, Pp1s281_85V6.1, Pp1s282_23V6.1, Pp1s282_57V6.1, Pp1s285_47V6.1, Pp1s286_28V6.1, Pp1s286_43V6.1,
Pp1s286_6V6.1, Pp1s287_65V6.1, Pp1s288_38V6.1, Pp1s28_102V6.1, Pp1s28_104V6.1, Pp1s28_104V6.2, Pp1s28_129V6.1, Pp1s28_182V6.1, Pp1s28_196V6.1, Pp1s28_226V6.1, Pp1s28_230V6.1, Pp1s28_230V6.2, Pp1s28_230V6.3, Pp1s28_356V6.1, Pp1s28_415V6.1, Pp1s28_419V6.1, Pp1s28_46V6.1, Pp1s28_54V6.1, Pp1s28_82V6.1, Pp1s28_86V6.1, Pp1s291_20V6.1, Pp1s291_47V6.1, Pp1s293_27V6.1, Pp1s293_34V6.1, Pp1s293_53V6.1,
Pp1s293_60V6.1, Pp1s294_22V6.1, Pp1s295_28V6.1, Pp1s295_2V6.1, Pp1s295_30V6.1, Pp1s297_1V6.1, Pp1s297_45V6.1, Pp1s297_51V6.1, Pp1s298_65V6.1, Pp1s29_184V6.1, Pp1s29_184V6.2, Pp1s29_214V6.1, Pp1s29_23V6.1, Pp1s29_307V6.1, Pp1s29_32V6.1, Pp1s29_82V6.1, Pp1s2_110V6.1, Pp1s2_204V6.1, Pp1s2_283V6.1, Pp1s2_357V6.1, Pp1s2_36V6.1, Pp1s2_535V6.1, Pp1s2_55V6.1, Pp1s2_60V6.1, Pp1s2_78V6.1,
Pp1s2_7V6.1, Pp1s301_41V6.1, Pp1s301_48V6.1, Pp1s301_54V6.1, Pp1s301_54V6.2, Pp1s302_35V6.1, Pp1s302_35V6.2, Pp1s302_35V6.3, Pp1s302_35V6.4, Pp1s302_35V6.5, Pp1s302_35V6.6, Pp1s302_9V6.1, Pp1s303_64V6.1, Pp1s305_43V6.1, Pp1s307_14V6.1, Pp1s309_26V6.1, Pp1s309_26V6.2, Pp1s309_26V6.3, Pp1s30_193V6.1, Pp1s30_284V6.1, Pp1s30_284V6.2, Pp1s30_300V6.1, Pp1s30_324V6.1, Pp1s30_324V6.2, Pp1s30_324V6.3,
Pp1s30_324V6.4, Pp1s30_353V6.1, Pp1s30_360V6.1, Pp1s310_49V6.1, Pp1s311_17V6.1, Pp1s311_27V6.1, Pp1s311_30V6.1, Pp1s311_65V6.1, Pp1s311_65V6.3, Pp1s311_68V6.1, Pp1s312_11V6.1, Pp1s313_41V6.1, Pp1s313_65V6.1, Pp1s314_39V6.1, Pp1s314_51V6.1, Pp1s314_51V6.3, Pp1s314_53V6.1, Pp1s314_53V6.2, Pp1s315_1V6.1, Pp1s315_9V6.1, Pp1s315_9V6.2, Pp1s315_9V6.3, Pp1s316_11V6.1, Pp1s316_11V6.2, Pp1s316_40V6.1,
Pp1s316_8V6.1, Pp1s317_19V6.1, Pp1s317_19V6.2, Pp1s317_19V6.3, Pp1s317_35V6.1, Pp1s317_35V6.2, Pp1s317_55V6.1, Pp1s317_72V6.1, Pp1s319_18V6.1, Pp1s319_51V6.1, Pp1s31_108V6.1, Pp1s31_116V6.1, Pp1s31_149V6.1, Pp1s31_149V6.2, Pp1s31_186V6.1, Pp1s31_214V6.1, Pp1s31_214V6.2, Pp1s31_240V6.1, Pp1s31_240V6.2, Pp1s31_240V6.3, Pp1s31_242V6.1, Pp1s31_251V6.1, Pp1s31_251V6.2, Pp1s31_269V6.1, Pp1s31_272V6.1,
Pp1s31_299V6.1, Pp1s31_317V6.1, Pp1s31_349V6.1, Pp1s31_376V6.1, Pp1s31_379V6.1, Pp1s31_380V6.1, Pp1s31_388V6.1, Pp1s31_388V6.2, Pp1s31_60V6.1, Pp1s31_96V6.1, Pp1s322_14V6.1, Pp1s323_30V6.1, Pp1s325_51V6.1, Pp1s325_68V6.1, Pp1s325_74V6.1, Pp1s325_77V6.1, Pp1s326_37V6.1, Pp1s327_36V6.1, Pp1s327_58V6.1, Pp1s329_24V6.1, Pp1s32_194V6.1, Pp1s32_226V6.1, Pp1s32_243V6.1, Pp1s32_24V6.1, Pp1s32_275V6.1,
Pp1s32_330V6.1, Pp1s32_350V6.1, Pp1s32_65V6.1, Pp1s333_13V6.1, Pp1s333_13V6.2, Pp1s334_14V6.1, Pp1s335_80V6.1, Pp1s336_22V6.1, Pp1s337_3V6.1, Pp1s337_52V6.1, Pp1s338_9V6.1, Pp1s339_11V6.1, Pp1s339_11V6.2, Pp1s339_11V6.3, Pp1s339_2V6.1, Pp1s339_2V6.2, Pp1s339_42V6.1, Pp1s339_47V6.1, Pp1s33_139V6.1, Pp1s33_273V6.1, Pp1s33_301V6.1, Pp1s33_301V6.2, Pp1s33_30V6.1, Pp1s33_313V6.1, Pp1s33_316V6.1,
Pp1s33_333V6.1, Pp1s33_355V6.1, Pp1s33_357V6.1, Pp1s33_375V6.1, Pp1s341_36V6.1, Pp1s341_39V6.1, Pp1s341_4V6.1, Pp1s341_4V6.2, Pp1s341_85V6.1, Pp1s342_36V6.1, Pp1s343_27V6.1, Pp1s343_46V6.1, Pp1s344_29V6.1, Pp1s346_13V6.1, Pp1s346_13V6.2, Pp1s346_13V6.3, Pp1s346_13V6.4, Pp1s346_13V6.5, Pp1s347_12V6.1, Pp1s348_6V6.1, Pp1s34_14V6.1, Pp1s34_152V6.1, Pp1s34_152V6.2, Pp1s34_212V6.1, Pp1s34_252V6.1,
Pp1s34_303V6.1, Pp1s34_317V6.1, Pp1s34_327V6.1, Pp1s34_370V6.1, Pp1s34_373V6.1, Pp1s34_376V6.1, Pp1s34_387V6.1, Pp1s34_425V6.1, Pp1s34_438V6.1, Pp1s34_67V6.1, Pp1s34_82V6.1, Pp1s34_90V6.1, Pp1s34_90V6.2, Pp1s34_90V6.3, Pp1s351_29V6.1, Pp1s353_39V6.1, Pp1s355_21V6.1, Pp1s355_53V6.1, Pp1s355_66V6.1, Pp1s356_21V6.1, Pp1s356_36V6.1, Pp1s356_40V6.1, Pp1s357_38V6.1, Pp1s358_43V6.1, Pp1s359_31V6.1,
Pp1s359_31V6.2, Pp1s359_32V6.1, Pp1s359_34V6.1, Pp1s359_44V6.1, Pp1s35_152V6.1, Pp1s35_231V6.1, Pp1s35_247V6.1, Pp1s35_247V6.2, Pp1s35_260V6.1, Pp1s35_271V6.1, Pp1s35_283V6.1, Pp1s35_283V6.2, Pp1s35_284V6.1, Pp1s35_336V6.1, Pp1s35_336V6.2, Pp1s35_337V6.1, Pp1s35_338V6.1, Pp1s35_345V6.1, Pp1s35_345V6.2, Pp1s35_42V6.1, Pp1s35_69V6.1, Pp1s360_39V6.1, Pp1s360_40V6.1, Pp1s362_27V6.1, Pp1s363_10V6.1,
Pp1s364_42V6.1, Pp1s364_5V6.1, Pp1s365_10V6.1, Pp1s365_9V6.1, Pp1s368_21V6.1, Pp1s36_131V6.1, Pp1s36_158V6.1, Pp1s36_158V6.2, Pp1s36_195V6.1, Pp1s36_198V6.1, Pp1s36_216V6.1, Pp1s36_22V6.1, Pp1s36_22V6.2, Pp1s36_238V6.1, Pp1s36_316V6.1, Pp1s36_347V6.1, Pp1s36_43V6.1, Pp1s36_51V6.1, Pp1s36_5V6.1, Pp1s36_94V6.1, Pp1s370_63V6.1, Pp1s370_63V6.2, Pp1s370_63V6.3, Pp1s371_17V6.1, Pp1s371_27V6.1,
Pp1s371_38V6.1, Pp1s371_53V6.1, Pp1s371_53V6.2, Pp1s371_6V6.1, Pp1s372_32V6.1, Pp1s374_36V6.1, Pp1s374_49V6.1, Pp1s374_6V6.1, Pp1s376_31V6.1, Pp1s376_3V6.1, Pp1s376_3V6.2, Pp1s376_3V6.3, Pp1s376_3V6.4, Pp1s376_57V6.1, Pp1s376_57V6.2, Pp1s376_7V6.1, Pp1s377_42V6.1, Pp1s37_117V6.1, Pp1s37_126V6.1, Pp1s37_218V6.1, Pp1s37_226V6.1, Pp1s37_244V6.1, Pp1s37_244V6.2, Pp1s37_347V6.1, Pp1s37_353V6.1,
Pp1s37_43V6.1, Pp1s37_82V6.1, Pp1s37_98V6.1, Pp1s380_13V6.1, Pp1s381_35V6.1, Pp1s381_35V6.2, Pp1s382_20V6.1, Pp1s383_20V6.1, Pp1s384_18V6.1, Pp1s384_37V6.1, Pp1s386_12V6.1, Pp1s387_14V6.1, Pp1s389_40V6.1, Pp1s389_41V6.1, Pp1s389_45V6.1, Pp1s389_5V6.1, Pp1s38_11V6.1, Pp1s38_120V6.1, Pp1s38_137V6.1, Pp1s38_167V6.1, Pp1s38_293V6.1, Pp1s38_350V6.1, Pp1s38_352V6.1, Pp1s38_356V6.1, Pp1s38_368V6.1,
Pp1s38_390V6.1, Pp1s391_69V6.1, Pp1s391_69V6.2, Pp1s391_72V6.1, Pp1s391_72V6.2, Pp1s391_72V6.3, Pp1s395_33V6.1, Pp1s395_9V6.1, Pp1s397_21V6.1, Pp1s39_261V6.1, Pp1s39_301V6.1, Pp1s39_62V6.1, Pp1s39_64V6.1, Pp1s3_150V6.1, Pp1s3_150V6.2, Pp1s3_173V6.1, Pp1s3_241V6.1, Pp1s3_323V6.1, Pp1s3_401V6.1, Pp1s3_476V6.1, Pp1s3_476V6.2, Pp1s3_491V6.1, Pp1s3_491V6.2, Pp1s3_505V6.1, Pp1s3_506V6.1,
Pp1s3_539V6.1, Pp1s3_639V6.1, Pp1s400_38V6.1, Pp1s403_14V6.1, Pp1s403_21V6.1, Pp1s403_21V6.2, Pp1s403_48V6.1, Pp1s406_15V6.1, Pp1s406_15V6.2, Pp1s407_3V6.1, Pp1s409_32V6.1, Pp1s40_125V6.1, Pp1s40_174V6.1, Pp1s40_41V6.1, Pp1s410_8V6.1, Pp1s411_30V6.1, Pp1s412_23V6.1, Pp1s412_30V6.1, Pp1s412_35V6.1, Pp1s415_15V6.1, Pp1s415_8V6.1, Pp1s416_11V6.1, Pp1s416_11V6.2, Pp1s416_16V6.1, Pp1s417_2V6.1,
Pp1s41_170V6.1, Pp1s41_174V6.1, Pp1s41_201V6.1, Pp1s41_212V6.1, Pp1s41_25V6.1, Pp1s41_313V6.1, Pp1s41_47V6.1, Pp1s41_68V6.1, Pp1s41_79V6.1, Pp1s420_4V6.1, Pp1s425_21V6.1, Pp1s426_21V6.1, Pp1s42_132V6.1, Pp1s42_134V6.1, Pp1s42_136V6.1, Pp1s42_136V6.2, Pp1s42_157V6.1, Pp1s42_157V6.2, Pp1s42_174V6.1, Pp1s42_217V6.1, Pp1s42_219V6.1, Pp1s42_251V6.1, Pp1s42_251V6.2, Pp1s42_259V6.1, Pp1s42_259V6.2,
Pp1s42_259V6.3, Pp1s42_67V6.1, Pp1s42_75V6.1, Pp1s42_9V6.1, Pp1s430_29V6.1, Pp1s431_27V6.1, Pp1s432_11V6.1, Pp1s433_19V6.1, Pp1s433_28V6.1, Pp1s434_17V6.1, Pp1s434_19V6.1, Pp1s434_2V6.1, Pp1s438_23V6.1, Pp1s43_165V6.1, Pp1s43_165V6.2, Pp1s43_228V6.1, Pp1s444_19V6.1, Pp1s444_4V6.1, Pp1s446_21V6.1, Pp1s449_7V6.1, Pp1s449_7V6.2, Pp1s44_137V6.1, Pp1s44_156V6.1, Pp1s44_16V6.1, Pp1s44_245V6.1,
Pp1s452_20V6.1, Pp1s456_3V6.1, Pp1s456_3V6.2, Pp1s456_7V6.1, Pp1s458_16V6.1, Pp1s45_150V6.1, Pp1s45_204V6.1, Pp1s45_269V6.1, Pp1s45_269V6.2, Pp1s45_269V6.3, Pp1s45_269V6.4, Pp1s462_17V6.1, Pp1s462_17V6.2, Pp1s462_20V6.1, Pp1s462_7V6.1, Pp1s469_4V6.1, Pp1s469_4V6.2, Pp1s469_4V6.3, Pp1s469_7V6.1, Pp1s46_176V6.1, Pp1s46_176V6.2, Pp1s46_176V6.3, Pp1s46_194V6.1, Pp1s46_194V6.2, Pp1s46_272V6.1,
Pp1s479_10V6.1, Pp1s479_10V6.2, Pp1s47_245V6.1, Pp1s47_251V6.1, Pp1s47_284V6.1, Pp1s47_284V6.2, Pp1s47_284V6.3, Pp1s47_284V6.4, Pp1s47_284V6.5, Pp1s47_285V6.1, Pp1s47_310V6.1, Pp1s47_35V6.1, Pp1s47_90V6.1, Pp1s480_4V6.1, Pp1s485_11V6.1, Pp1s487_3V6.1, Pp1s487_3V6.2, Pp1s488_12V6.1, Pp1s488_14V6.1, Pp1s488_14V6.2, Pp1s48_141V6.1, Pp1s48_141V6.2, Pp1s48_147V6.1, Pp1s48_240V6.1, Pp1s48_67V6.1,
Pp1s48_69V6.1, Pp1s491_6V6.1, Pp1s495_7V6.1, Pp1s49_161V6.1, Pp1s49_248V6.1, Pp1s49_24V6.1, Pp1s49_98V6.1, Pp1s4_283V6.1, Pp1s4_356V6.1, Pp1s4_70V6.1, Pp1s509_13V6.1, Pp1s509_13V6.2, Pp1s509_13V6.3, Pp1s509_13V6.4, Pp1s50_127V6.1, Pp1s50_146V6.1, Pp1s50_181V6.1, Pp1s50_183V6.1, Pp1s50_208V6.1, Pp1s50_31V6.1, Pp1s50_69V6.1, Pp1s512_3V6.1, Pp1s517_6V6.1, Pp1s519_13V6.1, Pp1s51_133V6.1,
Pp1s51_178V6.1, Pp1s51_210V6.1, Pp1s51_318V6.1, Pp1s51_64V6.1, Pp1s51_64V6.2, Pp1s51_73V6.1, Pp1s523_9V6.1, Pp1s52_122V6.1, Pp1s52_141V6.1, Pp1s52_141V6.2, Pp1s52_175V6.1, Pp1s52_54V6.1, Pp1s535_6V6.1, Pp1s53_1V6.1, Pp1s53_216V6.1, Pp1s53_217V6.1, Pp1s53_217V6.2, Pp1s53_239V6.1, Pp1s53_24V6.1, Pp1s53_8V6.1, Pp1s545_1V6.1, Pp1s54_134V6.1, Pp1s54_150V6.1, Pp1s54_155V6.1, Pp1s54_172V6.1,
Pp1s54_218V6.1, Pp1s54_233V6.1, Pp1s54_261V6.1, Pp1s54_314V6.1, Pp1s54_95V6.1, Pp1s55_124V6.1, Pp1s55_140V6.1, Pp1s55_141V6.1, Pp1s55_269V6.1, Pp1s55_280V6.1, Pp1s55_284V6.1, Pp1s55_304V6.1, Pp1s55_304V6.2, Pp1s55_304V6.3, Pp1s55_36V6.1, Pp1s55_36V6.2, Pp1s55_99V6.1, Pp1s56_182V6.1, Pp1s56_26V6.1, Pp1s56_26V6.2, Pp1s56_2V6.1, Pp1s56_77V6.1, Pp1s57_194V6.1, Pp1s57_97V6.1, Pp1s57_97V6.2,
Pp1s58_127V6.1, Pp1s58_127V6.2, Pp1s58_205V6.1, Pp1s58_70V6.1, Pp1s59_146V6.1, Pp1s59_346V6.1, Pp1s59_346V6.2, Pp1s59_351V6.1, Pp1s59_351V6.2, Pp1s5_162V6.1, Pp1s5_289V6.1, Pp1s5_354V6.1, Pp1s5_359V6.1, Pp1s5_445V6.1, Pp1s5_77V6.1, Pp1s60_191V6.1, Pp1s60_191V6.2, Pp1s61_196V6.1, Pp1s61_286V6.1, Pp1s61_4V6.1, Pp1s61_4V6.2, Pp1s61_4V6.3, Pp1s62_115V6.1, Pp1s62_14V6.1, Pp1s62_171V6.1,
Pp1s62_221V6.1, Pp1s62_239V6.1, Pp1s62_239V6.2, Pp1s62_37V6.1, Pp1s62_62V6.1, Pp1s62_67V6.1, Pp1s63_198V6.1, Pp1s63_205V6.1, Pp1s63_211V6.1, Pp1s63_51V6.1, Pp1s63_80V6.1, Pp1s641_1V6.1, Pp1s64_122V6.1, Pp1s64_138V6.1, Pp1s64_149V6.1, Pp1s64_180V6.1, Pp1s64_180V6.2, Pp1s64_180V6.3, Pp1s64_180V6.4, Pp1s64_4V6.1, Pp1s64_4V6.2, Pp1s64_69V6.1, Pp1s65_183V6.1, Pp1s65_211V6.1, Pp1s65_218V6.1,
Pp1s65_227V6.1, Pp1s65_233V6.1, Pp1s65_236V6.1, Pp1s65_249V6.1, Pp1s65_250V6.1, Pp1s65_254V6.1, Pp1s65_42V6.1, Pp1s65_52V6.1, Pp1s65_52V6.2, Pp1s66_129V6.1, Pp1s66_144V6.1, Pp1s66_196V6.1, Pp1s66_200V6.1, Pp1s66_226V6.1, Pp1s66_56V6.1, Pp1s66_87V6.1, Pp1s66_90V6.1, Pp1s67_107V6.1, Pp1s67_183V6.1, Pp1s67_186V6.1, Pp1s67_203V6.1, Pp1s67_233V6.1, Pp1s67_235V6.1, Pp1s68_173V6.1, Pp1s68_190V6.1,
Pp1s68_190V6.2, Pp1s68_204V6.1, Pp1s68_204V6.2, Pp1s68_240V6.1, Pp1s69_103V6.1, Pp1s69_103V6.2, Pp1s69_103V6.3, Pp1s69_103V6.4, Pp1s69_130V6.1, Pp1s69_141V6.1, Pp1s69_145V6.1, Pp1s69_68V6.1, Pp1s69_68V6.2, Pp1s69_90V6.1, Pp1s69_95V6.1, Pp1s6_102V6.1, Pp1s6_102V6.2, Pp1s6_229V6.1, Pp1s6_240V6.1, Pp1s6_282V6.1, Pp1s6_285V6.1, Pp1s6_295V6.1, Pp1s6_295V6.2, Pp1s6_315V6.1, Pp1s6_324V6.1,
Pp1s6_39V6.1, Pp1s6_39V6.2, Pp1s6_416V6.1, Pp1s6_424V6.1, Pp1s6_432V6.1, Pp1s6_436V6.1, Pp1s70_135V6.1, Pp1s70_186V6.1, Pp1s70_186V6.2, Pp1s70_192V6.1, Pp1s70_203V6.1, Pp1s70_203V6.2, Pp1s70_203V6.3, Pp1s70_35V6.1, Pp1s71_167V6.1, Pp1s71_283V6.1, Pp1s71_321V6.1, Pp1s71_364V6.1, Pp1s71_7V6.1, Pp1s72_143V6.1, Pp1s72_143V6.2, Pp1s72_220V6.1, Pp1s72_333V6.1, Pp1s72_74V6.1, Pp1s73_11V6.1,
Pp1s73_153V6.1, Pp1s73_153V6.2, Pp1s73_155V6.1, Pp1s73_179V6.1, Pp1s73_2V6.1, Pp1s73_2V6.2, Pp1s73_64V6.1, Pp1s73_64V6.2, Pp1s73_70V6.1, Pp1s73_7V6.1, Pp1s74_175V6.1, Pp1s74_175V6.2, Pp1s74_188V6.1, Pp1s74_252V6.1, Pp1s74_264V6.1, Pp1s74_34V6.1, Pp1s74_38V6.1, Pp1s74_41V6.1, Pp1s74_90V6.1, Pp1s75_166V6.1, Pp1s75_174V6.1, Pp1s75_27V6.1, Pp1s75_40V6.1, Pp1s75_40V6.2, Pp1s75_40V6.3,
Pp1s75_56V6.1, Pp1s75_56V6.2, Pp1s76_147V6.1, Pp1s76_183V6.1, Pp1s76_183V6.2, Pp1s76_66V6.1, Pp1s77_113V6.1, Pp1s77_184V6.1, Pp1s77_59V6.1, Pp1s78_152V6.1, Pp1s78_152V6.2, Pp1s78_8V6.1, Pp1s79_119V6.1, Pp1s79_150V6.1, Pp1s79_189V6.1, Pp1s79_220V6.1, Pp1s79_92V6.1, Pp1s79_93V6.1, Pp1s7_128V6.1, Pp1s7_13V6.1, Pp1s7_13V6.2, Pp1s7_13V6.3, Pp1s7_13V6.4, Pp1s7_185V6.1, Pp1s7_190V6.1,
Pp1s7_194V6.1, Pp1s7_209V6.1, Pp1s7_222V6.1, Pp1s7_252V6.1, Pp1s7_268V6.1, Pp1s7_280V6.1, Pp1s7_280V6.2, Pp1s7_280V6.3, Pp1s7_280V6.4, Pp1s7_296V6.1, Pp1s7_326V6.1, Pp1s7_37V6.1, Pp1s7_383V6.1, Pp1s7_39V6.1, Pp1s7_472V6.1, Pp1s7_481V6.1, Pp1s80_34V6.1, Pp1s80_3V6.1, Pp1s80_72V6.1, Pp1s80_72V6.2, Pp1s80_72V6.3, Pp1s80_86V6.1, Pp1s80_89V6.1, Pp1s81_131V6.1, Pp1s81_131V6.2,
Pp1s81_131V6.3, Pp1s81_144V6.1, Pp1s81_144V6.2, Pp1s81_182V6.1, Pp1s81_201V6.1, Pp1s81_202V6.1, Pp1s81_34V6.1, Pp1s81_34V6.2, Pp1s823_1V6.1, Pp1s82_108V6.1, Pp1s82_59V6.1, Pp1s83_100V6.1, Pp1s83_120V6.1, Pp1s83_140V6.1, Pp1s83_145V6.1, Pp1s83_148V6.1, Pp1s83_162V6.1, Pp1s83_179V6.1, Pp1s83_179V6.2, Pp1s83_218V6.1, Pp1s83_243V6.2, Pp1s83_243V6.3, Pp1s84_112V6.1, Pp1s84_145V6.1, Pp1s84_148V6.1,
Pp1s84_236V6.1, Pp1s84_259V6.1, Pp1s84_297V6.1, Pp1s84_299V6.1, Pp1s84_45V6.1, Pp1s84_88V6.1, Pp1s84_95V6.1, Pp1s85_150V6.1, Pp1s85_154V6.1, Pp1s85_27V6.1, Pp1s85_31V6.1, Pp1s85_58V6.1, Pp1s85_93V6.1, Pp1s85_9V6.1, Pp1s86_142V6.1, Pp1s86_197V6.1, Pp1s86_197V6.2, Pp1s86_1V6.1, Pp1s86_212V6.1, Pp1s86_4V6.1, Pp1s87_152V6.1, Pp1s87_156V6.1, Pp1s87_38V6.1, Pp1s88_119V6.1, Pp1s88_174V6.1,
Pp1s88_175V6.1, Pp1s88_210V6.1, Pp1s88_212V6.1, Pp1s88_212V6.2, Pp1s88_212V6.3, Pp1s89_104V6.1, Pp1s89_108V6.1, Pp1s89_147V6.1, Pp1s89_173V6.1, Pp1s89_19V6.1, Pp1s89_222V6.1, Pp1s89_222V6.2, Pp1s89_259V6.1, Pp1s8_101V6.1, Pp1s8_103V6.1, Pp1s8_147V6.1, Pp1s8_311V6.1, Pp1s8_3V6.1, Pp1s8_3V6.2, Pp1s8_3V6.3, Pp1s8_63V6.1, Pp1s8_95V6.1, Pp1s90_100V6.1, Pp1s90_121V6.1, Pp1s90_121V6.2,
Pp1s90_29V6.1, Pp1s90_96V6.1, Pp1s91_133V6.1, Pp1s91_13V6.1, Pp1s926_1V6.1, Pp1s92_100V6.1, Pp1s93_144V6.1, Pp1s93_186V6.1, Pp1s93_77V6.1, Pp1s93_85V6.1, Pp1s941_1V6.1, Pp1s94_22V6.1, Pp1s94_22V6.2, Pp1s94_39V6.1, Pp1s94_54V6.1, Pp1s94_88V6.1, Pp1s95_121V6.1, Pp1s95_19V6.1, Pp1s95_19V6.2, Pp1s95_40V6.1, Pp1s95_85V6.1, Pp1s96_102V6.1, Pp1s96_120V6.1, Pp1s96_140V6.1, Pp1s96_141V6.1,
Pp1s96_165V6.1, Pp1s96_191V6.1, Pp1s96_213V6.1, Pp1s96_235V6.1, Pp1s96_36V6.1, Pp1s96_82V6.1, Pp1s97_109V6.1, Pp1s97_13V6.1, Pp1s97_13V6.2, Pp1s97_13V6.3, Pp1s97_14V6.1, Pp1s97_167V6.1, Pp1s97_167V6.2, Pp1s97_89V6.1, Pp1s97_91V6.1, Pp1s97_91V6.2, Pp1s97_96V6.1, Pp1s98_145V6.1, Pp1s98_14V6.1, Pp1s98_52V6.1, Pp1s98_6V6.1, Pp1s98_84V6.1, Pp1s98_84V6.2, Pp1s98_84V6.3, Pp1s99_129V6.1,
Pp1s9_150V6.1, Pp1s9_186V6.1, Pp1s9_247V6.1, Pp1s9_249V6.1, Pp1s9_303V6.1, Pp1s9_417V6.1, Pp1s9_436V6.1, Pp1s9_445V6.1, Pp1s9_450V6.1, Pp1s9_450V6.2, Pp1s9_61V6.1, Pp1s9_61V6.2, Pp1s9_61V6.3

Binding (187):
Pp1s100_190V6.1, Pp1s105_41V6.1, Pp1s105_41V6.2, Pp1s105_41V6.3, Pp1s10_96V6.1, Pp1s111_146V6.1, Pp1s112_25V6.1, Pp1s114_138V6.1, Pp1s116_80V6.1, Pp1s118_100V6.1, Pp1s118_101V6.1, Pp1s125_64V6.1, Pp1s126_15V6.1, Pp1s126_15V6.2, Pp1s126_194V6.1, Pp1s128_31V6.1, Pp1s128_31V6.2, Pp1s128_31V6.3, Pp1s128_53V6.1, Pp1s129_145V6.1, Pp1s129_152V6.1, Pp1s129_152V6.2, Pp1s12_239V6.1, Pp1s131_96V6.1, Pp1s136_114V6.1,
Pp1s136_5V6.2, Pp1s136_70V6.1, Pp1s137_118V6.1, Pp1s138_169V6.1, Pp1s13_162V6.1, Pp1s13_178V6.1, Pp1s141_20V6.1, Pp1s143_11V6.1, Pp1s143_11V6.2, Pp1s143_168V6.1, Pp1s144_138V6.1, Pp1s148_36V6.1, Pp1s148_36V6.2, Pp1s14_125V6.1, Pp1s150_81V6.1, Pp1s150_81V6.2, Pp1s156_29V6.1, Pp1s159_34V6.1, Pp1s159_34V6.2, Pp1s15_290V6.1, Pp1s165_136V6.1, Pp1s167_149V6.1, Pp1s173_23V6.1, Pp1s173_23V6.2, Pp1s173_93V6.1,
Pp1s174_108V6.1, Pp1s174_108V6.2, Pp1s175_12V6.1, Pp1s177_5V6.1, Pp1s17_207V6.1, Pp1s181_76V6.1, Pp1s188_26V6.1, Pp1s18_102V6.1, Pp1s18_304V6.1, Pp1s18_66V6.1, Pp1s196_109V6.1, Pp1s196_50V6.1, Pp1s198_53V6.1, Pp1s207_105V6.1, Pp1s209_2V6.1, Pp1s20_122V6.1, Pp1s21_218V6.1, Pp1s21_218V6.2, Pp1s21_218V6.3, Pp1s21_218V6.4, Pp1s226_23V6.1, Pp1s229_16V6.1, Pp1s22_18V6.1, Pp1s22_221V6.1, Pp1s234_5V6.1,
Pp1s238_34V6.1, Pp1s250_58V6.1, Pp1s255_12V6.1, Pp1s255_12V6.2, Pp1s260_38V6.1, Pp1s260_4V6.1, Pp1s260_6V6.1, Pp1s263_70V6.1, Pp1s269_38V6.1, Pp1s269_70V6.1, Pp1s26_263V6.1, Pp1s26_263V6.2, Pp1s271_53V6.1, Pp1s271_57V6.1, Pp1s271_57V6.2, Pp1s27_120V6.1, Pp1s283_81V6.1, Pp1s28_378V6.1, Pp1s300_44V6.1, Pp1s307_11V6.1, Pp1s31_251V6.1, Pp1s31_251V6.2, Pp1s31_259V6.1, Pp1s31_337V6.1, Pp1s31_351V6.1,
Pp1s32_317V6.1, Pp1s332_30V6.1, Pp1s332_30V6.2, Pp1s332_45V6.1, Pp1s337_38V6.1, Pp1s344_1V6.1, Pp1s344_1V6.2, Pp1s35_207V6.1, Pp1s36_100V6.1, Pp1s390_26V6.1, Pp1s3_167V6.1, Pp1s3_167V6.2, Pp1s40_67V6.1, Pp1s41_19V6.1, Pp1s42_20V6.1, Pp1s42_251V6.1, Pp1s42_251V6.2, Pp1s42_265V6.1, Pp1s42_277V6.1, Pp1s43_205V6.1, Pp1s43_205V6.2, Pp1s43_253V6.1, Pp1s456_22V6.1, Pp1s45_264V6.1, Pp1s45_265V6.1,
Pp1s45_280V6.1, Pp1s462_2V6.1, Pp1s47_73V6.1, Pp1s49_44V6.1, Pp1s49_44V6.2, Pp1s4_67V6.1, Pp1s515_4V6.1, Pp1s515_4V6.2, Pp1s515_4V6.3, Pp1s51_136V6.1, Pp1s51_136V6.2, Pp1s51_262V6.1, Pp1s51_262V6.2, Pp1s520_1V6.1, Pp1s523_11V6.1, Pp1s543_12V6.1, Pp1s54_161V6.1, Pp1s54_67V6.1, Pp1s57_186V6.1, Pp1s57_186V6.2, Pp1s5_24V6.1, Pp1s62_115V6.1, Pp1s62_224V6.1, Pp1s63_172V6.1, Pp1s65_156V6.1,
Pp1s66_116V6.1, Pp1s66_43V6.1, Pp1s68_242V6.1, Pp1s69_46V6.1, Pp1s69_46V6.2, Pp1s6_131V6.1, Pp1s70_106V6.1, Pp1s70_228V6.1, Pp1s70_228V6.2, Pp1s70_228V6.3, Pp1s70_228V6.4, Pp1s70_254V6.1, Pp1s72_124V6.1, Pp1s72_124V6.2, Pp1s77_164V6.1, Pp1s77_164V6.2, Pp1s78_11V6.1, Pp1s78_22V6.1, Pp1s80_63V6.1, Pp1s80_63V6.2, Pp1s84_50V6.1, Pp1s84_50V6.2, Pp1s84_51V6.1, Pp1s84_58V6.1, Pp1s87_110V6.1,
Pp1s87_162V6.1, Pp1s87_162V6.2, Pp1s8_29V6.1, Pp1s91_60V6.1, Pp1s97_246V6.1, Pp1s98_143V6.1, Pp1s9_310V6.4, Pp1s9_312V6.1, Pp1s9_32V6.1, Pp1s9_474V6.1, Pp1s9_474V6.2, Pp1s9_474V6.3

MapMan bin: RNA
Identifier: 27
Child terms with annotated genes: RNA > processing (390); RNA > transcription (99); RNA > regulation of transcription (1663); RNA > RNA binding (187)
